Cell wall organisation > pectin > xylogalacturonan > biosynthesis > xylogalacturonan xylosyltransferase
Solanum tuberosum, MapMan bin assignment (PLAZA 5.0)

Identifier: 21.3.4.1.1
Parent bin: Cell wall organisation > pectin > xylogalacturonan > biosynthesis

Genes assigned to this bin (8):
LOC102582681, LOC102584375, LOC102585371, LOC102585752, LOC102589064, PGSC0003DMG400017704, PGSC0003DMG400020398, PGSC0003DMG402012985
